Organism: Physcomitrium patens
Source: MapMan bin assignment (MapMan store resource 542)

PAF1C initiation and complex (7):
pp3c1_7460v3.1 pp3c14_2440v3.1 pp3c2_28090v3.1 pp3c2_28110v3.1 pp3c12_17420v3.1 pp3c6_19770v3.1 pp3c3_17140v3.1

ELONGATOR complex (10):
pp3c9_23940v3.1, pp3c8_25320v3.1, pp3c8_3890v3.1, pp3c5_13580v3.1, pp3c2_31740v3.1, pp3c16_8750v3.1, pp3c21_15940v3.1, pp3c18_6090v3.1, pp3c15_22810v3.1, pp3c10_170v3.1

SPT4-SPT5 complex (3):
pp3c16_360v3.1, pp3c25_8110v3.1, pp3c6_2640v3.1

SPT6-IWS1 complex (4):
pp3c5_23930v3.1, pp3c7_24670v3.1, pp3c5_24480v3.1, pp3c7_24683v3.1

Regulatory protein (2):
pp3c14_25290v3.1, pp3c6_25040v3.1

TFIIs factor (2):
pp3c26_5120v3.1, pp3c4_25990v3.1

MapMan bin: RNA biosynthesis > RNA polymerase II-dependent transcription > transcription elongation
Identifier: 15.3.5
Parent bin: RNA biosynthesis > RNA polymerase II-dependent transcription
Child terms with annotated genes: RNA biosynthesis > RNA polymerase II-dependent transcription > transcription elongation > PAF1C transcription initiation and elongation complex (7); RNA biosynthesis > RNA polymerase II-dependent transcription > transcription elongation > ELONGATOR transcription elongation complex (10); RNA biosynthesis > RNA polymerase II-dependent transcription > transcription elongation > SPT4-SPT5 transcription elongation complex (3); RNA biosynthesis > RNA polymerase II-dependent transcription > transcription elongation > SPT6-IWS1 transcription elongation complex (4); RNA biosynthesis > RNA polymerase II-dependent transcription > transcription elongation > regulatory protein (MINIYO) (2); RNA biosynthesis > RNA polymerase II-dependent transcription > transcription elongation > TFIIs transcription elongation factor (2)
